Organism: Geodermatophilus tzadiensis. Proteins placed by automatic annotation (unreviewed entries).

Member: diacylglycerol O-acyltransferase (EC 2.3.1.20). Genes: LY71_11437 (A0A2T0TP11), LY71_10786 (A0A2T0TTI1), LY71_101112 (A0A2T0U1F8), LY71_101202 (A0A2T0U1N7)
  an acyl-CoA + a 1,2-diacyl-sn-glycerol = a triacyl-sn-glycerol + CoA [RHEA:10868]
Member: diacylglycerol O-acyltransferase (EC 2.3.1.20); 1-acylglycerol-3-phosphate O-acyltransferase (EC 2.3.1.51). Genes: LY71_11434 (A0A2T0TNV0)
  an acyl-CoA + a 1,2-diacyl-sn-glycerol = a triacyl-sn-glycerol + CoA [RHEA:10868]
  a 1-acyl-sn-glycero-3-phosphate + an acyl-CoA = a 1,2-diacyl-sn-glycero-3-phosphate + CoA [RHEA:19709]

Pathway: triacylglycerol biosynthesis (glycerolipid metabolism) in Geodermatophilus tzadiensis.
